Clusters of the STRING functional association network
Organism: Oryza sativa Japonica Group
Each line gives the genes, then the name.

A0A0P0WCD3, A0A0P0WIZ3, A0A0P0WL35, A0A0P0XYD2, ADK-A, Q0DZE5_ORYSJ, B1114E07.12, Q0JBQ0_ORYSJ, Q0JJY1_ORYSJ, Q10CU7_ORYSJ, Q10KM6_ORYSJ, Q10MD1_ORYSJ, PURA1, KAD1_ORYSJ, Q2QMT1_ORYSJ, Q2QMV8_ORYSJ, GK1, Q53KM3_ORYSJ, Q657Z1_ORYSJ, Q69QJ1_ORYSJ, Q6K5Y7_ORYSJ, APY2, Q6Z543_ORYSJ, Q7EYP9_ORYSJ, Q7XBZ0_ORYSJ, OsJ_31777, KAD6_ORYSJ, Q7XTF0_ORYSJ, AMPD, PURA2, Q8H3U7_ORYSJ, Q8H4X9_ORYSJ, Q8H534_ORYSJ, APY1 -> Mixed, incl. AMP metabolic process, and Nucleoside phosphatase GDA1/CD39
A0A0P0WCD3, A0A0P0WIZ3, A0A0P0WL35, ADK-A, Q0DZE5_ORYSJ, B1114E07.12, Q0JBQ0_ORYSJ, Q10CU7_ORYSJ, Q10MD1_ORYSJ, PURA1, KAD1_ORYSJ, Q2QMT1_ORYSJ, Q2QMV8_ORYSJ, GK1, Q657Z1_ORYSJ, Q69QJ1_ORYSJ, Q6K5Y7_ORYSJ, Q7EYP9_ORYSJ, OsJ_31777, KAD6_ORYSJ, Q7XTF0_ORYSJ, AMPD, PURA2, Q8H4X9_ORYSJ, Q8H534_ORYSJ -> AMP metabolic process, and Adenylate kinase activity
A0A0P0WIZ3, A0A0P0WL35, Q10CU7_ORYSJ, Q10MD1_ORYSJ, PURA1, Q2QMT1_ORYSJ, GK1, Q657Z1_ORYSJ, Q69QJ1_ORYSJ, Q6K5Y7_ORYSJ, OsJ_31777, Q7XTF0_ORYSJ, PURA2, Q8H4X9_ORYSJ, Q8H534_ORYSJ -> AMP metabolic process, and GMP biosynthetic process
Q10CU7_ORYSJ, GK1, OsJ_31777, Q8H4X9_ORYSJ, Q8H534_ORYSJ -> GMP biosynthesis, and Guanylate kinase
A0A0P0WIZ3, A0A0P0WL35, Q10MD1_ORYSJ, PURA1, PURA2 -> De novo AMP biosynthetic process, and IMP salvage
A0A0P0WCD3, ADK-A, Q0DZE5_ORYSJ, B1114E07.12, Q0JBQ0_ORYSJ, KAD1_ORYSJ, Q2QMV8_ORYSJ, Q7EYP9_ORYSJ, KAD6_ORYSJ, AMPD -> Adenylate kinase activity, and AMP salvage
A0A0P0WCD3, Q0DZE5_ORYSJ, Q0JBQ0_ORYSJ, KAD1_ORYSJ, Q2QMV8_ORYSJ -> AMP salvage
A0A0P0XYD2, Q10KM6_ORYSJ, Q53KM3_ORYSJ, Q6Z543_ORYSJ, APY1 -> Nucleoside phosphatase GDA1/CD39
Q2QNR7_ORYSJ, APY3, Q5VPD3_ORYSJ, Q7F5L2_ORYSJ, Q9SNS9_ORYSJ -> CTP synthase, and dTTP diphosphatase activity
A0A0P0Y9L8, EXPB11, EXPA7, OSK1, MYBS1 -> Mixed, incl. Kinase associated domain 1 (KA1), and Major pollen allergen Lol pI
A0A0P0VSN6, A0A0P0W8Z0, A0A0P0XBN0, A0A0P0Y4B5, A3BMN8_ORYSJ, B7EZK2_ORYSJ, TK, NDKR, ADK-B, Q0DJZ3_ORYSJ, Q0IMS5_ORYSJ, Q0JB34_ORYSJ, Q0JL88_ORYSJ, DUT, DRTS_ORYSJ, Q2R481_ORYSJ, Q5JN09_ORYSJ, Q5TKF4_ORYSJ, Q5VRF5_ORYSJ, RnrS2, OsJ_19856, Q5W6Y0_ORYSJ, RnrS1, Q67TV5_ORYSJ, RSH3, CRSH2, OJ1293_A01.3, RnrL2, P0007D08.12, OJ1005_B05.19, CRSH3, Q7F1F6_ORYSJ, RSH2, Q7XC37_ORYSJ, URA6, KCY2_ORYSJ, Q7XV85_ORYSJ, RSH1 -> Mixed, incl. Nucleobase-containing compound kinase activity, and Deoxyribonucleotide biosynthetic process
A0A0P0VSN6, A0A0P0W8Z0, A0A0P0XBN0, A0A0P0Y4B5, A3BMN8_ORYSJ, B7EZK2_ORYSJ, TK, NDKR, ADK-B, Q0DJZ3_ORYSJ, Q0IMS5_ORYSJ, Q0JB34_ORYSJ, Q0JL88_ORYSJ, DUT, DRTS_ORYSJ, Q2R481_ORYSJ, Q5JN09_ORYSJ, Q5TKF4_ORYSJ, Q5VRF5_ORYSJ, RnrS2, OsJ_19856, Q5W6Y0_ORYSJ, RnrS1, Q67TV5_ORYSJ, OJ1293_A01.3, RnrL2, P0007D08.12, OJ1005_B05.19, Q7XC37_ORYSJ, URA6, KCY2_ORYSJ, Q7XV85_ORYSJ -> Nucleobase-containing compound kinase activity, and Deoxyribonucleotide biosynthetic process
A0A0P0VSN6, A0A0P0W8Z0, A0A0P0XBN0, NDKR, ADK-B, Q0DJZ3_ORYSJ, Q0IMS5_ORYSJ, Q5TKF4_ORYSJ, Q5VRF5_ORYSJ, RnrS2, OsJ_19856, RnrS1, OJ1293_A01.3, RnrL2, P0007D08.12, OJ1005_B05.19, Q7XC37_ORYSJ, URA6, KCY2_ORYSJ -> Mixed, incl. Adenylate kinase/UMP-CMP kinase, and Nucleoside diphosphate kinase
A0A0P0W8Z0, NDKR, Q0DJZ3_ORYSJ, Q5VRF5_ORYSJ, RnrS2, OsJ_19856, RnrS1, OJ1293_A01.3, RnrL2, Q7XC37_ORYSJ, URA6, KCY2_ORYSJ -> UMP-CMP kinase, and Deoxyribonucleotide biosynthetic process
A0A0P0W8Z0, NDKR, Q5VRF5_ORYSJ, RnrS2, OsJ_19856, RnrS1, RnrL2 -> Deoxyribonucleotide biosynthetic process, and DNA protection
A0A0P0VSN6, Q0IMS5_ORYSJ, Q5TKF4_ORYSJ, P0007D08.12, OJ1005_B05.19 -> These are enzymes that catalyze nonsubstrate specific conversions of nucleoside diphosphates to nucleoside triphosphates. These enzymes play important roles in bacterial growth, signal transduction and pathogenicity., and Adenylate kinase activity
A0A0P0Y4B5, A3BMN8_ORYSJ, B7EZK2_ORYSJ, TK, Q0JB34_ORYSJ, Q0JL88_ORYSJ, DUT, DRTS_ORYSJ, Q2R481_ORYSJ, Q5JN09_ORYSJ, Q5W6Y0_ORYSJ, Q67TV5_ORYSJ, Q7XV85_ORYSJ -> Mixed, incl. 2-deoxyribonucleotide biosynthetic process, and RISC complex
A0A0P0Y4B5, TK, DUT, DRTS_ORYSJ, Q2R481_ORYSJ -> Thymidylate synthase, and Deoxyribonucleoside monophosphate biosynthetic process
RSH3, CRSH2, CRSH3, Q7F1F6_ORYSJ, RSH2, RSH1 -> RelA/SpoT
A0A0P0V061, A0A0P0VHI0, A0A0P0VI45, A0A0P0VVS2, A0A0P0VYD5, A0A0P0W0Q3, A0A0P0X5Y1, A0A0P0XWH1, B7FAI0_ORYSJ, B9FF83_ORYSJ, Q0D7H8_ORYSJ, Q0DI97_ORYSJ, OJ1293_E04.25, Q0E3I3_ORYSJ, OsJ_30273, Q0J0L4_ORYSJ, Q10F72_ORYSJ, Q10M63_ORYSJ, Q10ND1_ORYSJ, Q2QMK2_ORYSJ, Q2QRA2_ORYSJ, Q2QWU1_ORYSJ, Q53LT4_ORYSJ, Q5JM91_ORYSJ, Q5N7A1_ORYSJ, Q5VRZ8_ORYSJ, Q5WA78_ORYSJ, Q5ZBM4_ORYSJ, Q60EM2_ORYSJ, OJ1111_A10.13, URH2, Q67VW4_ORYSJ, Q6AVB5_ORYSJ, Q6ERC2_ORYSJ, Q6ETL6_ORYSJ, Q6K7V0_ORYSJ, Q6YV21_ORYSJ, P0557D09.31, Q6ZIA3_ORYSJ, URH1, Q6ZK87_ORYSJ, Q75LI1_ORYSJ, Q75LI3_ORYSJ, ROMT-17, Q84MH2_ORYSJ, Q84ZM2_ORYSJ, Q851M0_ORYSJ, Q8LHP3_ORYSJ, Q8S0I1_ORYSJ, Q8S5U3_ORYSJ -> Mixed, incl. Nucleoside metabolic process, and Phosphoribulokinase/uridine kinase
A0A0P0V061, A0A0P0VHI0, A0A0P0W0Q3, A0A0P0XWH1, B9FF83_ORYSJ, Q0D7H8_ORYSJ, Q0DI97_ORYSJ, OJ1293_E04.25, OsJ_30273, Q0J0L4_ORYSJ, Q10F72_ORYSJ, Q10M63_ORYSJ, Q10ND1_ORYSJ, Q2QMK2_ORYSJ, Q2QRA2_ORYSJ, Q53LT4_ORYSJ, Q5JM91_ORYSJ, Q5N7A1_ORYSJ, Q5VRZ8_ORYSJ, Q5ZBM4_ORYSJ, Q60EM2_ORYSJ, OJ1111_A10.13, URH2, Q67VW4_ORYSJ, Q6AVB5_ORYSJ, Q6ERC2_ORYSJ, Q6K7V0_ORYSJ, Q6YV21_ORYSJ, P0557D09.31, Q6ZIA3_ORYSJ, URH1, Q6ZK87_ORYSJ, Q75LI1_ORYSJ, Q75LI3_ORYSJ, ROMT-17, Q84MH2_ORYSJ, Q84ZM2_ORYSJ, Q851M0_ORYSJ, Q8LHP3_ORYSJ, Q8S0I1_ORYSJ, Q8S5U3_ORYSJ -> Mixed, incl. Nucleoside metabolic process, and Phosphoribulokinase/uridine kinase
A0A0P0V061, A0A0P0VHI0, A0A0P0W0Q3, A0A0P0XWH1, B9FF83_ORYSJ, Q0D7H8_ORYSJ, Q0DI97_ORYSJ, OJ1293_E04.25, OsJ_30273, Q0J0L4_ORYSJ, Q10F72_ORYSJ, Q10M63_ORYSJ, Q10ND1_ORYSJ, Q2QMK2_ORYSJ, Q2QRA2_ORYSJ, Q53LT4_ORYSJ, Q5JM91_ORYSJ, Q5ZBM4_ORYSJ, Q60EM2_ORYSJ, URH2, Q67VW4_ORYSJ, Q6ERC2_ORYSJ, Q6K7V0_ORYSJ, Q6YV21_ORYSJ, P0557D09.31, Q6ZIA3_ORYSJ, URH1, Q75LI1_ORYSJ, Q75LI3_ORYSJ, Q84MH2_ORYSJ, Q851M0_ORYSJ, Q8LHP3_ORYSJ, Q8S0I1_ORYSJ -> Mixed, incl. Nucleoside catabolic process, and Phosphoribulokinase/uridine kinase
A0A0P0XWH1, Q0D7H8_ORYSJ, Q0J0L4_ORYSJ, Q10F72_ORYSJ, Q10M63_ORYSJ, Q2QMK2_ORYSJ, Q2QRA2_ORYSJ, Q53LT4_ORYSJ, Q5ZBM4_ORYSJ, Q60EM2_ORYSJ, URH2, Q67VW4_ORYSJ, Q6ERC2_ORYSJ, Q6K7V0_ORYSJ, Q6YV21_ORYSJ, P0557D09.31, Q6ZIA3_ORYSJ, URH1, Q75LI1_ORYSJ, Q84MH2_ORYSJ, Q8S0I1_ORYSJ -> Mixed, incl. Nucleoside catabolic process, and UMP salvage
Q0D7H8_ORYSJ, Q0J0L4_ORYSJ, Q10M63_ORYSJ, Q2QMK2_ORYSJ, Q53LT4_ORYSJ, Q60EM2_ORYSJ, URH2, Q67VW4_ORYSJ, Q6ERC2_ORYSJ, Q6K7V0_ORYSJ, Q6YV21_ORYSJ, Q6ZIA3_ORYSJ, URH1, Q84MH2_ORYSJ, Q8S0I1_ORYSJ -> UMP salvage, and Nucleoside catabolic process
Q0J0L4_ORYSJ, Q53LT4_ORYSJ, Q60EM2_ORYSJ, URH2, Q6K7V0_ORYSJ, Q6YV21_ORYSJ, Q6ZIA3_ORYSJ, URH1, Q84MH2_ORYSJ, Q8S0I1_ORYSJ -> UMP salvage, and Uridine nucleosidase activity
Q53LT4_ORYSJ, URH2, Q6YV21_ORYSJ, URH1, Q8S0I1_ORYSJ -> Uridine nucleosidase activity, and Cytidine deamination
A0A0P0W141, A0A0P0W9R3, Q6K603_ORYSJ, Q6Z3X8_ORYSJ, Q8H8T7_ORYSJ, P0028E10.16 -> Mixed, incl. Positive regulation of brassinosteroid mediated signaling pathway, and Probable lipid transfer
A0A0P0XWH1, Q10F72_ORYSJ, Q2QRA2_ORYSJ, Q5ZBM4_ORYSJ, P0557D09.31, Q75LI1_ORYSJ -> Mixed, incl. Vacuolar import and degradation protein, and Guanosine deaminase activity
A0A0P0V061, A0A0P0VHI0, A0A0P0W0Q3, B9FF83_ORYSJ, Q0DI97_ORYSJ, OJ1293_E04.25, OsJ_30273, Q10ND1_ORYSJ, Q5JM91_ORYSJ, Q75LI3_ORYSJ, Q851M0_ORYSJ, Q8LHP3_ORYSJ -> Pyrimidine 5-nucleotidase, and Pyridine nucleotide biosynthesis
B9FF83_ORYSJ, OJ1293_E04.25, OsJ_30273, Q851M0_ORYSJ, Q8LHP3_ORYSJ -> Nicotinate phosphoribosyltransferase-like, C-terminal, and Nicotinate-nucleotide adenylyltransferase activity
A0A0P0VI45, A0A0P0VVS2, A0A0P0VYD5, Q0E3I3_ORYSJ, Q2QWU1_ORYSJ, Q6ETL6_ORYSJ -> Mixed, incl. 5-deoxynucleotidase activity, and HAD-superfamily hydrolase, subfamily IA, REG-2-like, capping domain superfamily
A0A0P0WLM4, A0A0P0XEX2, A0A0P0Y7Q4, A3BSI8_ORYSJ, Q5NBD6_ORYSJ, Q7XZV8_ORYSJ -> 5 nucleotidase family, and FeS cluster biogenesis
A0A0P0VFA8, A0A0P0VL00, A0A0P0W1V8, A0A0P0WFZ8, A0A0P0XXH0, A0A0P0YDA7, B7E8M5_ORYSJ, B7FAH8_ORYSJ, OsJ_05277, PANC, RIBA2, Q0E188_ORYSJ, OJ1112_E07.4, OJ1134_B10.16, Q10SM6_ORYSJ, Q10SU1_ORYSJ, Q337F3_ORYSJ, Q5VMP2_ORYSJ, Q5VS59_ORYSJ, Q653D9_ORYSJ, HAL3, OsJ_07236, P0529B09.16, Q69U93_ORYSJ, RIBA3, Q6Z0T7_ORYSJ, RIBA1, BIO3-BIO1, OJ1014_E09.9, Q75II5_ORYSJ, P0552F09.130-1, Q7XC62_ORYSJ, LS, P0460H02.10, KPHMT2, KPHMT1 -> Mixed, incl. Coenzyme A biosynthesis, and Riboflavin metabolic process
A0A0P0VFA8, A0A0P0VL00, A0A0P0WFZ8, A0A0P0XXH0, A0A0P0YDA7, B7E8M5_ORYSJ, B7FAH8_ORYSJ, OsJ_05277, PANC, RIBA2, Q0E188_ORYSJ, OJ1112_E07.4, OJ1134_B10.16, Q10SM6_ORYSJ, Q10SU1_ORYSJ, Q337F3_ORYSJ, Q5VMP2_ORYSJ, Q653D9_ORYSJ, HAL3, OsJ_07236, P0529B09.16, RIBA3, Q6Z0T7_ORYSJ, RIBA1, OJ1014_E09.9, Q75II5_ORYSJ, P0552F09.130-1, LS, P0460H02.10, KPHMT2, KPHMT1 -> Mixed, incl. Coenzyme A biosynthesis, and Riboflavin metabolic process
A0A0P0WFZ8, A0A0P0XXH0, A0A0P0YDA7, B7E8M5_ORYSJ, B7FAH8_ORYSJ, RIBA2, Q0E188_ORYSJ, Q10SM6_ORYSJ, Q10SU1_ORYSJ, Q337F3_ORYSJ, Q5VMP2_ORYSJ, Q653D9_ORYSJ, RIBA3, Q6Z0T7_ORYSJ, RIBA1, Q75II5_ORYSJ, P0552F09.130-1, LS, KPHMT2 -> Riboflavin metabolic process, and Folic acid-containing compound biosynthetic process
A0A0P0WFZ8, A0A0P0XXH0, A0A0P0YDA7, Q10SU1_ORYSJ, Q337F3_ORYSJ, Q5VMP2_ORYSJ, Q653D9_ORYSJ, Q6Z0T7_ORYSJ, Q75II5_ORYSJ, P0552F09.130-1, KPHMT2 -> Folic acid-containing compound biosynthetic process, and Peptidase C26
A0A0P0WFZ8, Q5VMP2_ORYSJ, Q653D9_ORYSJ, Q6Z0T7_ORYSJ, P0552F09.130-1 -> Folic acid biosynthetic process
A0A0N7KJR9, A0A0P0UZZ8, A0A0P0VJL3, A0A0P0WQ86, A0A0P0X0D3, Q0IMW2_ORYSJ, Q5VMW0_ORYSJ, Q5Z601_ORYSJ, Q67VH6_ORYSJ, OJ1131_E05.116, Q7XMH0_ORYSJ, Q8W054_ORYSJ -> Mixed, incl. Recognition of pollen, and Aminotransferase-like, plant mobile domain
B7E8M5_ORYSJ, B7FAH8_ORYSJ, RIBA2, Q0E188_ORYSJ, RIBA3, RIBA1, LS -> Riboflavin biosynthesis, and Riboflavin biosynthesis protein RibD
A0A0P0VFA8, A0A0P0VL00, OsJ_05277, PANC, OJ1112_E07.4, OJ1134_B10.16, HAL3, OsJ_07236, P0529B09.16, OJ1014_E09.9, P0460H02.10, KPHMT1 -> Coenzyme A biosynthesis, and Pantothenate biosynthesis
